# Sulfur relay system - Desulfurella acetivorans
KEGG pathway dav04122
Organism: Desulfurella acetivorans (Prokaryotes > Bacteria > Campylobacterota > Desulfurella)
Projected from a reference pathway through KEGG orthologs, so not all of it need apply to this organism.
Class: Genetic Information Processing > Folding, sorting and degradation

Ubiquitin and ubiquitin-like proteins (Ubls) are signalling messengers that control many cellular functions, such as cell proliferation, apoptosis, and DNA repair. It is suggested that Ub-protein modification evolved from prokaryotic sulfurtransfer systems. Molybdenum cofactor (Moco) and thiamin are sulfur-containing cofactors whose biosynthesis includes a key sulfur transfer step that uses unique sulfur carrier proteins, MoaD and ThiS. Ubiquitin, MoaD, and ThiS are all structurally related proteins whose C-termini are activated through adenylation by homologous E1-like enzymes. s2T biosynthesis may share similar chemistry with Moco and thiamin synthesis. In Saccharomyces cerevisiae, Urm1 and Uba4 function as part of a ubl protein conjugation system, though they have sequence homology to bacterial sulfur-transfer enzymes and the ability to function in sulfur transfer.

## Interactions and regulation (reference wiring, genes placed by orthology)
* Key: -> activation, -| inhibition, => induced expression, =| repressed expression, --- binding, -+- dissociation, ..> indirect effect, -/- lost interaction, ... state change.
* DESACE_00880 [iscS] -> DESACE_07680 [TST] group (DESACE_07680 [TST], DESACE_04755 [TST], DESACE_09170 [TST], DESACE_09275 [TST], DESACE_02640 [TST])
* DESACE_03620 [moaD]/DESACE_06185 [moaD] --- DESACE_03625 [moeB]
* DESACE_00880 [iscS] -> DESACE_03625 [moeB]

## Genes
* DESACE_00880: cysteine desulfurase [K04487; EC 2.8.1.7]
* DESACE_07680: hypothetical protein [K01011; EC 2.8.1.1, 2.8.1.2]
* DESACE_04755: hypothetical protein [K01011; EC 2.8.1.1, 2.8.1.2]
* DESACE_09170: hypothetical protein [K01011; EC 2.8.1.1, 2.8.1.2]
* DESACE_09275: hypothetical protein [K01011; EC 2.8.1.1, 2.8.1.2]
* DESACE_02640: hypothetical protein [K01011; EC 2.8.1.1, 2.8.1.2]
* DESACE_02555: hypothetical protein [K00566; EC 2.8.1.13]
* DESACE_07570: thiamine biosynthesis protein [K00566; EC 2.8.1.13]
* DESACE_08405: molybdenum cofactor biosynthesis protein MoeA [K03639; EC 4.1.99.22]
* DESACE_03620: molybdopterin converting factor [K03636]
* DESACE_06185: molybdopterin converting factor [K03636]
* DESACE_03625: adenylyltransferase [K21029; EC 2.7.7.80]
* DESACE_08400: molybdenum cofactor biosynthesis protein C [K03637; EC 4.6.1.17]
* DESACE_00495: molybdenum cofactor biosynthesis protein MoaB [K03831; EC 2.7.7.75]
